Organism: Rattus norvegicus (translated from human by orthology)
Evidence: text mining, prediction, high-throughput screens or automatic expansion of pathway diagrams; not curated as such by hand

Text-mined or predicted regulation:
- Src (Proto-oncogene tyrosine-protein kinase Src) acts on [this gene product] [REACH; PMID 30625033]
- Ybx3 induces transcription of [this gene product] [ExTRI; PMID 20618685, 21257767]
- Transcription factors without a cited paper, each regulates transcription of [this gene product]: A0A0G2K7Q3, A0A8I5ZW83, A6HJ62, A6IXY6, Arid3a, Atf2, Cebpd, Foxk2, Gata6, Klf6, Mnt, Nfya, Nr2f2, Pknox1, Smad1, Smad3, Snapc4 [ReMap, DoRothEA confidence D]; A0A8I5ZMQ8, Ets1, Fos, Foxa1, Gata2, Gata3, Hnf4a, Prdm14, Spi1, Tal1, Tfap2c [PAZAR, DoRothEA confidence D]; Nr5a2 [ARACNe-GTEx, ReMap, DoRothEA confidence C]; Zeb1 [ENCODE-proximal]

Target: AABR07006111.1
Identifier: A0A8I6AER7